One subsystem of EMBL GEMs Beggiatoa alba B18LD, a genome-scale metabolic model of Beggiatoa alba B18LD: 4 reactions and 2 genes.
The model file names no subsystems; reactions are grouped by the subsystem or pathway that their identifiers have in BiGG, VMH, KEGG or MetaCyc, so a group may be only a fragment of its pathway.

1. Nicotinamide ribonucleotide phosphohydrolase, EC 3.1.3.5
   H2O + NMN → Phosphate + N Ribosylnicotinamide C11H15N2O5  (cytosol)
   Genes: WP_002684763.1 or WP_002691637.1

2. Purine nucleoside phosphorylase, EC 2.4.2.1
   Phosphate + N Ribosylnicotinamide C11H15N2O5 ⇌ H+ + Nicotinamide + Alpha-D-Ribose 1-phosphate  (cytosol)

3. Nucleotide phosphatase, EC 2.4.2.1
   H+ + Nicotinate + Alpha-D-Ribose 1-phosphate → Phosphate + Nicotinate D-ribonucleoside  (cytosol)

4. Nicotinate D-ribonucleotide synthase (ATP), EC 2.7.1.173
   ATP + Nicotinate D-ribonucleoside → ADP + H+ + Nicotinate D-ribonucleotide  (cytosol)
   Genes: WP_002684763.1 or WP_002691637.1

Subsystem: NAD Metabolism